Target: OR2V2
Organism: Homo sapiens
Evidence: text mining, prediction, high-throughput screens or automatic expansion of pathway diagrams; not curated as such by hand
Identifier: Q96R30
Protein name: Olfactory receptor 2V2

Text-mined or predicted regulation:
1. Transcription factors without a cited paper, each regulates transcription of OR2V2: CEBPA, CTCF, E2F1, ETS1, FOS, GATA2, GATA3, HNF4A, MITF, STAT1 [PAZAR, DoRothEA confidence D]; NFKB1, NFKB2, RELB [ReMap, DoRothEA confidence D]

Intercellular roles and location: cell surface, plasma membrane, receptor, transmembrane